Coenzyme A biosynthesis in Persephonella hydrogeniphila

Class: Cofactor biosynthesis. Proteins placed by automatic annotation (unreviewed entries).

Sub-pathway: CoA from (R)-pantothenate
Step 1 of 5: pantothenate kinase (EC 2.7.1.33). Genes: coaX (SAMN06265182_1082, A0A285NEG8)
  (R)-pantothenate + ATP = (R)-4'-phosphopantothenate + ADP + H(+) [RHEA:16373]
Step 3 of 5: phosphopantothenoylcysteine decarboxylase (EC 4.1.1.36); phosphopantothenate--cysteine ligase (CTP) (EC 6.3.2.5). Genes: coaBC (SAMN06265182_0354, A0A285N1J1)
  N-[(R)-4-phosphopantothenoyl]-L-cysteine + H(+) = (R)-4'-phosphopantetheine + CO2 [RHEA:16793]
  (R)-4'-phosphopantothenate + L-cysteine + CTP = N-[(R)-4-phosphopantothenoyl]-L-cysteine + CMP + diphosphate + H(+) [RHEA:19397]
Step 4 of 5: pantetheine-phosphate adenylyltransferase (EC 2.7.7.3). Genes: coaD (SAMN06265182_1730, A0A285NMB4)
  (R)-4'-phosphopantetheine + ATP + H(+) = 3'-dephospho-CoA + diphosphate [RHEA:19801]
Step 5 of 5: dephospho-CoA kinase (EC 2.7.1.24). Genes: coaE (SAMN06265182_1024, A0A285NIW0)
  3'-dephospho-CoA + ATP = ADP + CoA + H(+) [RHEA:18245]
